Tetrahydrofolate biosynthesis in Candidatus Kinetoplastidibacterium desouzai TCC079E

Class: Cofactor biosynthesis. Proteins placed by automatic annotation (unreviewed entries).

Sub-pathway: 7,8-dihydrofolate from 2-amino-4-hydroxy-6-hydroxymethyl-7,8-dihydropteridine diphosphate and 4-aminobenzoate
Step 1 of 2: dihydropteroate synthase (EC 2.5.1.15). Genes: CDSE_0373 (M1L1S3)
  (7,8-dihydropterin-6-yl)methyl diphosphate + 4-aminobenzoate = 7,8-dihydropteroate + diphosphate [RHEA:19949]
Step 2 of 2: tetrahydrofolate synthase (EC 6.3.2.17); dihydrofolate synthase (EC 6.3.2.12). Genes: CDSE_0563 (M1L292)
  (6S)-5,6,7,8-tetrahydrofolyl-(gamma-L-Glu)(n) + L-glutamate + ATP = (6S)-5,6,7,8-tetrahydrofolyl-(gamma-L-Glu)(n+1) + ADP + phosphate + H(+) [RHEA:10580]
  7,8-dihydropteroate + L-glutamate + ATP = 7,8-dihydrofolate + ADP + phosphate + H(+) [RHEA:23584]
  10-formyltetrahydrofolyl-(gamma-L-Glu)(n) + L-glutamate + ATP = 10-formyltetrahydrofolyl-(gamma-L-Glu)(n+1) + ADP + phosphate + H(+) [RHEA:51904]
  (6R)-5,10-methylenetetrahydrofolyl-(gamma-L-Glu)(n) + L-glutamate + ATP = (6R)-5,10-methylenetetrahydrofolyl-(gamma-L-Glu)(n+1) + ADP + phosphate + H(+) [RHEA:51912]

Sub-pathway: 5,6,7,8-tetrahydrofolate from 7,8-dihydrofolate
Step 1 of 1: dihydrofolate reductase (EC 1.5.1.3). Genes: CDSE_0305 (M1LTK7)
  (6S)-5,6,7,8-tetrahydrofolate + NADP(+) = 7,8-dihydrofolate + NADPH + H(+) [RHEA:15009]

Not placed at a step:
Other members. Genes: CDSE_0865 (M1LSL3)
